Organism: Escherichia coli O83:H1 str. NRG 857C. Proteins placed by automatic annotation (unreviewed entries).

Member: allose kinase (EC 2.7.1.55). Genes: alsK (NRG857_20490, A0A0H3EPZ4)
  D-allose + ATP = D-allose 6-phosphate + ADP + H(+) [RHEA:14805]
Member. Genes: alsE (NRG857_20495, A0A0H3ERZ8)
  D-allulose 6-phosphate = keto-D-fructose 6-phosphate [RHEA:28426]

Pathway: D-allose degradation (carbohydrate degradation) in Escherichia coli O83:H1 str. NRG 857C.
